Organism: Paenibacillus naphthalenovorans. Proteins placed by automatic annotation (unreviewed entries).

Sub-pathway: iminoaspartate from L-aspartate (oxidase route)
Step 1 of 1: L-aspartate oxidase (EC 1.4.3.16). Genes: IJ22_45330 (A0A0U2WBG6), IJ22_47240 (A0A0U2WI59)
  L-aspartate + O2 = iminosuccinate + H2O2 [RHEA:25876]

Sub-pathway: nicotinate D-ribonucleotide from nicotinate
Step 1 of 1: nicotinate phosphoribosyltransferase (EC 6.3.4.21). Genes: IJ22_32640 (A0A0U2UBJ7)
  5-phospho-alpha-D-ribose 1-diphosphate + nicotinate + ATP + H2O = nicotinate beta-D-ribonucleotide + ADP + phosphate + diphosphate [RHEA:36163]

Sub-pathway: quinolinate from iminoaspartate
Step 1 of 1: quinolinate synthase (EC 2.5.1.72). Genes: nadA (IJ22_45320, A0A0U2UP36)
  iminosuccinate + dihydroxyacetone phosphate = quinolinate + phosphate + 2 H2O + H(+) [RHEA:25888]

Sub-pathway: nicotinate D-ribonucleotide from quinolinate
Step 1 of 1: nicotinate-nucleotide diphosphorylase (carboxylating) (EC 2.4.2.19). Genes: IJ22_45340 (A0A0U2WEK3)
  nicotinate beta-D-ribonucleotide + CO2 + diphosphate = quinolinate + 5-phospho-alpha-D-ribose 1-diphosphate + 2 H(+) [RHEA:12733]

Sub-pathway: deamido-NAD(+) from nicotinate D-ribonucleotide
Step 1 of 1: nicotinate-nucleotide adenylyltransferase (EC 2.7.7.18). Genes: nadD (IJ22_08700, A0A0U2VY88)
  nicotinate beta-D-ribonucleotide + ATP + H(+) = deamido-NAD(+) + diphosphate [RHEA:22860]

Sub-pathway: NAD(+) from deamido-NAD(+) (ammonia route)
Step 1 of 1: NAD(+) synthase (EC 6.3.1.5). Genes: nadE (IJ22_39260, A0A0U2WCY8)
  deamido-NAD(+) + NH4(+) + ATP = AMP + diphosphate + NAD(+) + H(+) [RHEA:21188]

Pathway: NAD(+) biosynthesis (cofactor biosynthesis) in Paenibacillus naphthalenovorans.
